Integrated stress response (ISR) signaling pathway - Candidatus Cardinium hertigii
KEGG pathway cher04156
Organism: Candidatus Cardinium hertigii (Prokaryotes > Bacteria > Bacteroidota > Cardinium)
Genes are placed on KEGG's reference pathway by orthology. The organism may not use every step.
Class: Cellular Processes > Cell growth and death

Genes:
* htpG (DK880_00598): Chaperone protein HtpG [K04079]
* DK880_00470: tRNA-Met [K14230]
* DK880_00541: tRNA-Met [K14230]
* DK880_00545: tRNA-Met [K14230]
* dnaK (DK880_00454): Chaperone protein DnaK [K04043]
* groL (DK880_00948): 60 kDa chaperonin [K04077; EC 5.6.1.7]
